Sphingolipid metabolism in Chrysemys picta bellii

Class: Lipid metabolism. Proteins placed by automatic annotation (unreviewed entries).

Member: sphingomyelin phosphodiesterase (EC 3.1.4.12). Genes: SMPD3 (A0A8C3HDG3)
  a sphingomyelin + H2O = phosphocholine + an N-acylsphing-4-enine + H(+) [RHEA:19253]
  an N-(acyl)-sphingosylphosphocholine + H2O = an N-acyl-sphingoid base + phosphocholine + H(+) [RHEA:45300]
  1-hexadecanoyl-sn-glycero-3-phosphocholine + H2O = 1-hexadecanoyl-sn-glycerol + phosphocholine + H(+) [RHEA:41119]
  1-O-octadecyl-sn-glycero-3-phosphocholine + H2O = 1-O-octadecyl-sn-glycerol + phosphocholine + H(+) [RHEA:39923]
  a sphingosylphosphocholine + H2O = a sphingoid base + phosphocholine + H(+) [RHEA:45296]
  N-(hexadecanoyl)-sphing-4-enine-1-phosphocholine + H2O = N-hexadecanoylsphing-4-enine + phosphocholine + H(+) [RHEA:45644]
  N-(15Z-tetracosenoyl)sphing-4-enine-1-phosphocholine + H2O = N-(15Z-tetracosenoyl)-sphing-4-enine + phosphocholine + H(+) [RHEA:45320]
  N-(tetracosanoyl)-sphing-4-enine-1-phosphocholine + H2O = N-tetracosanoyl-sphing-4-enine + phosphocholine + H(+) [RHEA:45324]
Member: sphingomyelin phosphodiesterase (EC 3.1.4.12). Genes: LOC101931283 (A0A8C3FHR3), ENSCPBG00000007123.1 (A0A8C3FJ09)
  a sphingomyelin + H2O = phosphocholine + an N-acylsphing-4-enine + H(+) [RHEA:19253]
  N-(hexadecanoyl)-sphing-4-enine-1-phosphocholine + H2O = N-hexadecanoylsphing-4-enine + phosphocholine + H(+) [RHEA:45644]
Member: ceramidase (EC 3.5.1.23). Genes: ACER1 (A0A8C3FWH0), ACER2 (A0A8C3I0Z0), ACER3 (A0A8C3IXP7)
  an N-acylsphing-4-enine + H2O = sphing-4-enine + a fatty acid [RHEA:20856]
  N-(9Z-octadecenoyl)-sphing-4-enine + H2O = sphing-4-enine + (9Z)-octadecenoate [RHEA:41299]
  an N-acylsphinganine + H2O = sphinganine + a fatty acid [RHEA:33551]
Member. Genes: CERS6 (A0A8C3FHH7), CERS2 (A0A8C3FNS9), CERS5 (A0A8C3I2A3), CERS3 (A0A8C3I526), LOC101945790 (A0A8C3I911), LOC101945509 (A0A8C3I9T0)
  sphinganine + octadecanoyl-CoA = N-(octadecanoyl)-sphinganine + CoA + H(+) [RHEA:36547]
Member. Genes: UGCG (A0A8C3FN51)
  UDP-alpha-D-xylose + an N-acylsphing-4-enine = a beta-D-xylosyl-(1<->1')-N-acylsphing-4-enine + UDP + H(+) [RHEA:70243]
  N-(9Z-octadecenoyl)-sphing-4-enine + UDP-alpha-D-xylose = beta-D-xylosyl-(1<->1')-N-(9Z-octadecenoyl)-sphing-4-enine + UDP + H(+) [RHEA:70247]
Other members. Genes: SPTSSB (A0A8C3I1M8), SPTSSA (A0A8C3IQY0)
